Glycine, serine, alanine, and threonine metabolism in Acinetobacter populi PBJ7
Subsystem of EMBL GEMs Acinetobacter populi PBJ7, a genome-scale metabolic model of Acinetobacter populi PBJ7. It holds 3 reactions and 2 genes.
The model file names no subsystems; reactions are grouped by the subsystem or pathway that their identifiers have in BiGG, VMH, KEGG or MetaCyc, so a group may be only a fragment of its pathway.

1. HSDx, EC 1.1.1.3
   L-Homoserine + NAD+ ⇌ L-Aspartate 4-semialdehyde + H+ + NADH  (cytosol)
   Genes: WP_087619534.1

2. L-allo-Threonine Aldolase, EC 4.1.2.5
   L-Allo-threonine → Acetaldehyde + Glycine  (cytosol)
   Genes: WP_087619924.1

3. Threonine aldolase, EC 4.1.2.5
   L-Threonine → Acetaldehyde + Glycine  (cytosol)
   Genes: WP_087619924.1

Genes: WP_087619534.1, WP_087619924.1